# Carbon fixation in photosynthetic organisms - Flavisolibacter ginsenosidimutans
KEGG pathway fgg00710
Organism: Flavisolibacter ginsenosidimutans (Prokaryotes > Bacteria > Bacteroidota > Flavisolibacter)
The steps and any description are KEGG's general ones. This genome's genes are matched to them by orthology.
Class: Metabolism > Energy metabolism

[CAM (Crassulacean acid metabolism), dark (module M00168, complete in this genome)]
1. Phosphoenolpyruvate + CO2 => Oxaloacetate. Orthophosphate + Oxaloacetate <=> H2O + Phosphoenolpyruvate + CO2 (R00345, EC 4.1.1.31). Catalysed by phosphoenolpyruvate carboxylase: FSB75_08370.
2. Oxaloacetate => (S)-Malate. (S)-Malate + NAD+ <=> Oxaloacetate + NADH + H+ (R00342, EC 1.1.1.37). Catalysed by malate dehydrogenase: mdh (FSB75_09095).

[Reductive pentose phosphate cycle (Calvin cycle) (module M00165, partly present)]
1. CO2 + D-Ribulose 1,5-bisphosphate => 3-Phospho-D-glycerate. Reaction R00024. No gene is listed for this step.
2. 3-Phospho-D-glycerate => 3-Phospho-D-glyceroyl phosphate. ATP + 3-Phospho-D-glycerate <=> ADP + 3-Phospho-D-glyceroyl phosphate (R01512, EC 2.7.2.3). Catalysed by phosphoglycerate kinase: FSB75_20505.
3. 3-Phospho-D-glyceroyl phosphate => D-Glyceraldehyde 3-phosphate. D-Glyceraldehyde 3-phosphate + Orthophosphate + NAD+ <=> 3-Phospho-D-glyceroyl phosphate + NADH + H+ (R01061, EC 1.2.1.12). Catalysed by glyceraldehyde 3-phosphate dehydrogenase (phosphorylating): gap (FSB75_20500).
4. D-Glyceraldehyde 3-phosphate <=> Glycerone phosphate (R01015, EC 5.3.1.1). Catalysed by triosephosphate isomerase (TIM): FSB75_01695.
5. D-Glyceraldehyde 3-phosphate + Glycerone phosphate => D-Fructose 1,6-bisphosphate. D-Fructose 1,6-bisphosphate <=> Glycerone phosphate + D-Glyceraldehyde 3-phosphate (R01068, EC 4.1.2.13). Catalysed by fructose-bisphosphate aldolase, class II: fbaA (FSB75_00920); fructose-bisphosphate aldolase, class I: FSB75_00915.
6. D-Fructose 1,6-bisphosphate => D-Fructose 6-phosphate. D-Fructose 1,6-bisphosphate + H2O <=> D-Fructose 6-phosphate + Orthophosphate (R00762, EC 3.1.3.11). Catalysed by fructose-1,6-bisphosphatase I: FSB75_03480.
7. D-Fructose 6-phosphate + D-Glyceraldehyde 3-phosphate <=> D-Erythrose 4-phosphate + D-Xylulose 5-phosphate (R01067, EC 2.2.1.1). Catalysed by transketolase: FSB75_09820, FSB75_09825, FSB75_13630, FSB75_18745.
8. D-Erythrose 4-phosphate + Glycerone phosphate => Sedoheptulose 1,7-bisphosphate. Sedoheptulose 1,7-bisphosphate <=> Glycerone phosphate + D-Erythrose 4-phosphate (R01829, EC 4.1.2.13). Catalysed by fructose-bisphosphate aldolase, class II: fbaA; fructose-bisphosphate aldolase, class I: FSB75_00915.
9. From the product of step 7: D-Erythrose 4-phosphate + D-Fructose 6-phosphate => Sedoheptulose 7-phosphate + D-Glyceraldehyde 3-phosphate. Sedoheptulose 7-phosphate + D-Glyceraldehyde 3-phosphate <=> D-Erythrose 4-phosphate + D-Fructose 6-phosphate (R08575, EC 2.2.1.2). Catalysed by transaldolase: fsa (FSB75_04330).
10. From the product of step 8: Sedoheptulose 1,7-bisphosphate => Sedoheptulose 7-phosphate. Reaction R01845. No gene is listed for this step.
11. Sedoheptulose 7-phosphate + D-Glyceraldehyde 3-phosphate <=> D-Ribose 5-phosphate + D-Xylulose 5-phosphate (R01641, EC 2.2.1.1). Catalysed by transketolase: FSB75_09820, FSB75_09825, FSB75_13630, FSB75_18745.
12. D-Ribose 5-phosphate <=> D-Ribulose 5-phosphate (R01056, EC 5.3.1.6). Catalysed by ribose 5-phosphate isomerase A: rpiA (FSB75_10355); ribose 5-phosphate isomerase B: rpiB (FSB75_17695).
13. From the product of step 11: D-Xylulose 5-phosphate => D-Ribulose 5-phosphate. D-Ribulose 5-phosphate <=> D-Xylulose 5-phosphate (R01529, EC 5.1.3.1). Catalysed by ribulose-phosphate 3-epimerase: FSB75_07600.
14. D-Ribulose 5-phosphate => D-Ribulose 1,5-bisphosphate. Reaction R01523. No gene is listed for this step.

[Further reactions]
  Oxaloacetate => Phosphoenolpyruvate. ATP + Oxaloacetate <=> ADP + Phosphoenolpyruvate + CO2 (R00341, EC 4.1.1.49). Catalysed by phosphoenolpyruvate carboxykinase (ATP): pckA (FSB75_08945).
  (S)-Malate <=> Pyruvate + CO2. (S)-Malate + NADP+ <=> Pyruvate + CO2 + NADPH + H+ (R00216, EC 1.1.1.40). Catalysed by malate dehydrogenase (oxaloacetate-decarboxylating)(NADP+): FSB75_02330.

[Modules complete in this genome]
  CAM (Crassulacean acid metabolism), dark (M00168)
